# Tryptophan metabolism - Mycolicibacillus parakoreensis
KEGG pathway mpak00380
Organism: Mycolicibacillus parakoreensis (Prokaryotes > Bacteria > Actinomycetota > Mycolicibacillus)
Projected from a reference pathway through KEGG orthologs, so not all of it need apply to this organism.
Only part of this genome's gene assignments is listed here.
Class: Metabolism > Amino acid metabolism

Reactions
- 3-Hydroxyanthranilate => Cinnavalininate. 2 3-Hydroxyanthranilate + 4 Oxygen <=> Cinnavalininate + 2 Superoxide + 2 Hydrogen peroxide + 2 H+ (R02670, EC 1.11.1.6). Catalysed by catalase: MIU77_00555, MIU77_14240.
- Indole-3-acetaldehyde => Indole-3-acetate. Indole-3-acetaldehyde + NAD+ + H2O <=> Indole-3-acetate + NADH + H+ (R02678, EC 1.2.1.3). Catalysed by aldehyde dehydrogenase (NAD+): MIU77_02645, MIU77_10440, MIU77_10500, MIU77_10740, MIU77_10820, MIU77_11155, MIU77_17730.
- (Indol-3-yl)acetamide => Indole-3-acetate. (Indol-3-yl)acetamide + H2O <=> Indole-3-acetate + Ammonia (R03096, EC 3.5.1.4). Catalysed by amidase: MIU77_06295, MIU77_12420.
- 3-Indoleacetonitrile => Indole-3-acetate. 3-Indoleacetonitrile + 2 H2O <=> Indole-3-acetate + Ammonia (R03093, EC 3.5.5.1). Catalysed by nitrilase: MIU77_04625.
- 3-Hydroxykynurenamine => 4,8-Dihydroxyquinoline. 3-Hydroxykynurenamine + Oxygen <=> 4,8-Dihydroxyquinoline + Ammonia + Hydrogen peroxide (R04907, EC 1.4.3.4). Catalysed by monoamine oxidase: MIU77_04350.
- 2-Oxoadipate => Glutaryl-CoA. 2-Oxoadipate + CoA + NAD+ <=> Glutaryl-CoA + CO2 + NADH + H+ (R01933, EC 1.2.1.-). Catalysed by dihydrolipoyl dehydrogenase: lpdA (MIU77_16265).
- Glutaryl-CoA => Crotonoyl-CoA. Glutaryl-CoA + Electron-transferring flavoprotein <=> Crotonoyl-CoA + Reduced electron-transferring flavoprotein + CO2 (R02488, EC 1.3.8.6). Catalysed by glutaryl-CoA dehydrogenase: MIU77_16865.
- Crotonoyl-CoA => (S)-3-Hydroxybutanoyl-CoA. (S)-3-Hydroxybutanoyl-CoA <=> Crotonoyl-CoA + H2O (R03026, EC 4.2.1.17). Catalysed by enoyl-CoA hydratase: MIU77_04060, MIU77_05690, MIU77_09500, MIU77_12960; 3-hydroxyacyl-CoA dehydrogenase / enoyl-CoA hydratase / 3-hydroxybutyryl-CoA epimerase: MIU77_03115.
- (S)-3-Hydroxybutanoyl-CoA => Acetoacetyl-CoA. (S)-3-Hydroxybutanoyl-CoA + NAD+ <=> Acetoacetyl-CoA + NADH + H+ (R01975, EC 1.1.1.35). Catalysed by 3-hydroxyacyl-CoA dehydrogenase / enoyl-CoA hydratase / 3-hydroxybutyryl-CoA epimerase: MIU77_03115.
- Acetoacetyl-CoA => Acetyl-CoA. 2 Acetyl-CoA <=> CoA + Acetoacetyl-CoA (R00238, EC 2.3.1.9). Catalysed by acetyl-CoA C-acetyltransferase: MIU77_02055, MIU77_02125, MIU77_02255, MIU77_03110, MIU77_03625, MIU77_04075, MIU77_07180, MIU77_08280, MIU77_08630, MIU77_10615, MIU77_10805, MIU77_17645.
- 5-Hydroxykynurenamine => 4,6-Dihydroxyquinoline. 5-Hydroxykynurenamine + H2O + Oxygen <=> 4,6-Dihydroxyquinoline + Ammonia + Hydrogen peroxide + H2O (R04908, EC 1.4.3.4). Catalysed by monoamine oxidase: MIU77_04350.
- Serotonin => 5-Hydroxyindoleacetaldehyde. Serotonin + H2O + Oxygen <=> 5-Hydroxyindoleacetaldehyde + Ammonia + Hydrogen peroxide (R02908, EC 1.4.3.4). Catalysed by monoamine oxidase: MIU77_04350.
- 5-Hydroxyindoleacetaldehyde => 5-Hydroxyindoleacetate. 5-Hydroxyindoleacetaldehyde + NAD+ + H2O <=> 5-Hydroxyindoleacetate + H+ + NADH (R04903, EC 1.2.1.3). Catalysed by aldehyde dehydrogenase (NAD+): MIU77_02645, MIU77_10440, MIU77_10500, MIU77_10740, MIU77_10820, MIU77_11155, MIU77_17730.
- Tryptamine => Indole-3-acetaldehyde. Tryptamine + H2O + Oxygen <=> Indole-3-acetaldehyde + Ammonia + Hydrogen peroxide (R02173, EC 1.4.3.4). Catalysed by monoamine oxidase: MIU77_04350.
